Organism: Marinilabilia rubra. Proteins placed by automatic annotation (unreviewed entries).

Sub-pathway: phenylpyruvate from prephenate
Step 1 of 1: prephenate dehydratase (EC 4.2.1.51). Genes: DDZ16_17440 (A0A2U2B4Z8)
  prephenate + H(+) = 3-phenylpyruvate + CO2 + H2O [RHEA:21648]

Pathway: L-phenylalanine biosynthesis (amino-acid biosynthesis) in Marinilabilia rubra.
